A KEGG organism pathway
Organism: Mesobacillus jeotgali (Prokaryotes > Bacteria > Bacilli > Mesobacillus)
Genes are placed on KEGG's reference pathway by orthology. The organism may not use every step.

## Reaction sequence 1 (genes listed for only part of it)
1. D-Galactose <=> alpha-D-Galactose (R10619, EC 5.1.3.3). Catalysed by aldose 1-epimerase: FOF60_22265.
2. alpha-D-Galactose => alpha-D-Galactose 1-phosphate. Reaction R01092. No gene is listed for this step.
3. alpha-D-Galactose 1-phosphate + UDP-glucose <=> UDP-alpha-D-galactose + D-Glucose 1-phosphate. Reaction R00955. No gene is listed for this step.
4. UDP-alpha-D-galactose <=> UDP-glucose. UDP-glucose <=> UDP-alpha-D-galactose (R00291, EC 5.1.3.2). Catalysed by UDP-glucose 4-epimerase: FOF60_01930, galE (FOF60_22110).

## Further reactions
- D-Tagatose 6-phosphate <=> D-Tagatose 1,6-bisphosphate. D-Tagatose 6-phosphate + ATP <=> D-Tagatose 1,6-bisphosphate + ADP (R03236, EC 2.7.1.11). Catalysed by 6-phosphofructokinase 1: pfkA (FOF60_18595).
- D-Tagatose 6-phosphate <=> D-Tagatose 1,6-bisphosphate. CTP + D-Tagatose 6-phosphate <=> CDP + D-Tagatose 1,6-bisphosphate (R03237, EC 2.7.1.11). Catalysed by 6-phosphofructokinase 1: pfkA.
- D-Tagatose 6-phosphate <=> D-Tagatose 1,6-bisphosphate. UTP + D-Tagatose 6-phosphate <=> UDP + D-Tagatose 1,6-bisphosphate (R03238, EC 2.7.1.11). Catalysed by 6-phosphofructokinase 1: pfkA.
- D-Tagatose 6-phosphate <=> D-Tagatose 1,6-bisphosphate. ITP + D-Tagatose 6-phosphate <=> IDP + D-Tagatose 1,6-bisphosphate (R03239, EC 2.7.1.11). Catalysed by 6-phosphofructokinase 1: pfkA.
- alpha-D-Glucose <=> alpha-D-Glucose 6-phosphate. ATP + alpha-D-Glucose <=> ADP + alpha-D-Glucose 6-phosphate (R01786, EC 2.7.1.2). Catalysed by glucokinase: FOF60_17105.
- Sucrose => D-Glucose + D-Fructose. Sucrose + H2O <=> D-Fructose + D-Glucose (R00801, EC 3.2.1.10, 3.2.1.20, 3.2.1.26). Catalysed by oligo-1,6-glucosidase: FOF60_13505, FOF60_22730; alpha-glucosidase: FOF60_23755; beta-fructofuranosidase: FOF60_03360.
- Raffinose => Melibiose. Raffinose + H2O <=> Melibiose + D-Fructose (R02410, EC 3.2.1.26). Catalysed by beta-fructofuranosidase: FOF60_03360.
- Stachyose => D-Gal alpha 1->6D-Gal alpha 1->6D-Glucose. Stachyose + H2O <=> D-Gal alpha 1->6D-Gal alpha 1->6D-Glucose + D-Fructose (R03635, EC 3.2.1.26). Catalysed by beta-fructofuranosidase: FOF60_03360.
- D-Glucose 1-phosphate <=> UDP-glucose. UTP + D-Glucose 1-phosphate <=> Diphosphate + UDP-glucose (R00289, EC 2.7.7.9). Catalysed by UTP--glucose-1-phosphate uridylyltransferase: galU (FOF60_19800), galU (FOF60_22130), galU (FOF60_22890).
- D-Glucose 1-phosphate <=> alpha-D-Glucose 6-phosphate (R00959, EC 5.4.2.2). Catalysed by phosphoglucomutase: FOF60_05615, FOF60_22805.

This pathway is Galactose metabolism - Mesobacillus jeotgali.
KEGG pathway mjo00052
Class: Metabolism > Carbohydrate metabolism
